# Protein biosynthesis > organelle machinery > mitochondrial ribosome > large ribosomal subunit proteome > component mtRPL3

Organism: Davidia involucrata
Source: MapMan bin assignment (PLAZA 5.0)

Genes assigned to this bin (2):
- Dinv18018
- Dinv29507

Identifier: 17.7.1.1.4
Parent bin: Protein biosynthesis > organelle machinery > mitochondrial ribosome > large ribosomal subunit proteome
